MapMan bin: Chromatin organisation > nucleosome remodeling > SWI/SNF chromatin remodeling complexes > core modules > component SWP73
Species: Zoysia japonica ssp. nagirizaki
Database: MapMan bin assignment (PLAZA 5.0)
Identifier: 12.4.1.1.3
Parent bin: Chromatin organisation > nucleosome remodeling > SWI/SNF chromatin remodeling complexes > core modules

Genes assigned to this bin (2):
- Zjn_sc00006.1.g05390.1.sm.mkhc
- Zjn_sc00090.1.g01040.1.am.mk
